Phosphatidylinositol signaling system in Ogataea polymorpha (part 2 of 2)
Subsystem of MERGEMODELS (hanpo-GEM), a genome-scale metabolic model of Ogataea polymorpha. It holds 198 reactions and 15 genes.

- H2O + 1-phosphatidyl-1D-myo-inositol 3-phosphate (1-18:1, 2-18:1) -> phosphate + 1-phosphatidyl-1D-myo-inositol (1-18:1, 2-18:1) in the Golgi membrane. PI 3-P phosphatase (1-18:1, 2-18:1), Golgi membrane (EC 3.1.3.-), encoded by Hanpo2_82309. Included by getModelFromHomology
- ATP + 1-phosphatidyl-1D-myo-inositol (1-18:1, 2-18:1) -> H+ + ADP + 1-phosphatidyl-1D-myo-inositol 4-phosphate (1-18:1, 2-18:1) in the Golgi membrane. phosphatidylinositol 4-kinase (1-18:1, 2-18:1), Golgi membrane (EC 2.7.1.67), encoded by (Hanpo2_101073 and Hanpo2_15090) or Hanpo2_17481. Included by getModelFromHomology
- H2O + 1-phosphatidyl-1D-myo-inositol 4-phosphate (1-18:1, 2-18:1) -> phosphate + 1-phosphatidyl-1D-myo-inositol (1-18:1, 2-18:1) in the Golgi membrane. PI 4-P phosphatase (1-18:1, 2-18:1), Golgi membrane (EC 3.1.3.-), encoded by Hanpo2_82309. Included by getModelFromHomology
- H2O + 1-phosphatidyl-1D-myo-inositol 4-phosphate (1-16:0, 2-16:1) -> phosphate + 1-phosphatidyl-1D-myo-inositol (1-16:0, 2-16:1) in the endoplasmic reticulum membrane. PI 4-P phosphatase (1-16:0, 2-16:1), ER membrane (EC 3.1.3.-), encoded by Hanpo2_82309. Included by getModelFromHomology
- H2O + 1-phosphatidyl-1D-myo-inositol 4-phosphate (1-16:1, 2-16:1) -> phosphate + 1-phosphatidyl-1D-myo-inositol (1-16:1, 2-16:1) in the endoplasmic reticulum membrane. PI 4-P phosphatase (1-16:1, 2-16:1), ER membrane (EC 3.1.3.-), encoded by Hanpo2_82309. Included by getModelFromHomology
- H2O + 1-phosphatidyl-1D-myo-inositol 4-phosphate (1-18:0, 2-16:1) -> phosphate + 1-phosphatidyl-1D-myo-inositol (1-18:0, 2-16:1) in the endoplasmic reticulum membrane. PI 4-P phosphatase (1-18:0, 2-16:1), ER membrane (EC 3.1.3.-), encoded by Hanpo2_82309. Included by getModelFromHomology
- H2O + 1-phosphatidyl-1D-myo-inositol 4-phosphate (1-18:1, 2-16:1) -> phosphate + 1-phosphatidyl-1D-myo-inositol (1-18:1, 2-16:1) in the endoplasmic reticulum membrane. PI 4-P phosphatase (1-18:1, 2-16:1), ER membrane (EC 3.1.3.-), encoded by Hanpo2_82309. Included by getModelFromHomology
- H2O + 1-phosphatidyl-1D-myo-inositol 4-phosphate (1-16:0, 2-18:1) -> phosphate + 1-phosphatidyl-1D-myo-inositol (1-16:0, 2-18:1) in the endoplasmic reticulum membrane. PI 4-P phosphatase (1-16:0, 2-18:1), ER membrane (EC 3.1.3.-), encoded by Hanpo2_82309. Included by getModelFromHomology
- H2O + 1-phosphatidyl-1D-myo-inositol 4-phosphate (1-16:1, 2-18:1) -> phosphate + 1-phosphatidyl-1D-myo-inositol (1-16:1, 2-18:1) in the endoplasmic reticulum membrane. PI 4-P phosphatase (1-16:1, 2-18:1), ER membrane (EC 3.1.3.-), encoded by Hanpo2_82309. Included by getModelFromHomology
- H2O + 1-phosphatidyl-1D-myo-inositol 4-phosphate (1-18:0, 2-18:1) -> phosphate + 1-phosphatidyl-1D-myo-inositol (1-18:0, 2-18:1) in the endoplasmic reticulum membrane. PI 4-P phosphatase (1-18:0, 2-18:1), ER membrane (EC 3.1.3.-), encoded by Hanpo2_82309. Included by getModelFromHomology
- H2O + 1-phosphatidyl-1D-myo-inositol 4-phosphate (1-18:1, 2-18:1) -> phosphate + 1-phosphatidyl-1D-myo-inositol (1-18:1, 2-18:1) in the endoplasmic reticulum membrane. PI 4-P phosphatase (1-18:1, 2-18:1), ER membrane (EC 3.1.3.-), encoded by Hanpo2_82309. Included by getModelFromHomology
- H2O + 1-phosphatidyl-1D-myo-inositol 3,5-bisphosphate (1-16:0, 2-16:1) -> 1-phosphatidyl-1D-myo-inositol 3-phosphate (1-16:0, 2-16:1) + phosphate in the cell envelope. PI 3,5-P2 phosphatase (1-16:0, 2-16:1), cell envelope (EC 3.1.3.-, 3.1.3.36), encoded by Hanpo2_17384 or Hanpo2_92152 or Hanpo2_17384 or Hanpo2_92152. Included by getModelFromHomology
- H2O + 1-phosphatidyl-1D-myo-inositol 3-phosphate (1-16:0, 2-16:1) -> 1-phosphatidyl-1D-myo-inositol (1-16:0, 2-16:1) + phosphate in the cell envelope. PI 3-P phosphatase (1-16:0, 2-16:1), cell envelope (EC 3.1.3.-, 3.1.3.36), encoded by Hanpo2_17384 or Hanpo2_92152 or Hanpo2_17384 or Hanpo2_92152. Included by getModelFromHomology
- ATP + 1-phosphatidyl-1D-myo-inositol (1-16:0, 2-16:1) -> H+ + ADP + 1-phosphatidyl-1D-myo-inositol 4-phosphate (1-16:0, 2-16:1) in the cell envelope. phosphatidylinositol 4-kinase (1-16:0, 2-16:1), cell envelope (EC 2.7.1.67), encoded by Hanpo2_13110 or Hanpo2_15090 or Hanpo2_17481. Included by getModelFromHomology
- ATP + 1-phosphatidyl-1D-myo-inositol 4-phosphate (1-16:0, 2-16:1) -> H+ + ADP + 1-phosphatidyl-1D-myo-inositol 4,5-bisphosphate (1-16:0, 2-16:1) in the cell envelope. PI 4-P 5-kinase (1-16:0, 2-16:1), cell envelope (EC 2.7.1.68), encoded by Hanpo2_45305. Included by getModelFromHomology
- 1-phosphatidyl-1D-myo-inositol 4,5-bisphosphate (1-16:0, 2-16:1) + H2O -> 1-phosphatidyl-1D-myo-inositol 4-phosphate (1-16:0, 2-16:1) + phosphate in the cell envelope. PI 4,5-P2 phosphatase (1-16:0, 2-16:1), cell envelope (EC 3.1.3.-, 3.1.3.36), encoded by Hanpo2_17384 or Hanpo2_17384 or Hanpo2_92152 or Hanpo2_17384 or Hanpo2_92152. Included by getModelFromHomology
- 1-phosphatidyl-1D-myo-inositol 4-phosphate (1-16:0, 2-16:1) + H2O -> 1-phosphatidyl-1D-myo-inositol (1-16:0, 2-16:1) + phosphate in the cell envelope. PI 4-P phosphatase (1-16:0, 2-16:1), cell envelope (EC 3.1.3.-, 3.1.3.36), encoded by Hanpo2_17384 or Hanpo2_92152 or Hanpo2_17384 or Hanpo2_92152. Included by getModelFromHomology
- H2O + 1-phosphatidyl-1D-myo-inositol 3,5-bisphosphate (1-16:1, 2-16:1) -> phosphate + 1-phosphatidyl-1D-myo-inositol 3-phosphate (1-16:1, 2-16:1) in the cell envelope. PI 3,5-P2 phosphatase (1-16:1, 2-16:1), cell envelope (EC 3.1.3.-, 3.1.3.36), encoded by Hanpo2_17384 or Hanpo2_92152 or Hanpo2_17384 or Hanpo2_92152. Included by getModelFromHomology
- H2O + 1-phosphatidyl-1D-myo-inositol 3-phosphate (1-16:1, 2-16:1) -> 1-phosphatidyl-1D-myo-inositol (1-16:1, 2-16:1) + phosphate in the cell envelope. PI 3-P phosphatase (1-16:1, 2-16:1), cell envelope (EC 3.1.3.-, 3.1.3.36), encoded by Hanpo2_17384 or Hanpo2_92152 or Hanpo2_17384 or Hanpo2_92152. Included by getModelFromHomology
- ATP + 1-phosphatidyl-1D-myo-inositol (1-16:1, 2-16:1) -> H+ + ADP + 1-phosphatidyl-1D-myo-inositol 4-phosphate (1-16:1, 2-16:1) in the cell envelope. phosphatidylinositol 4-kinase (1-16:1, 2-16:1), cell envelope (EC 2.7.1.67), encoded by Hanpo2_13110 or Hanpo2_15090 or Hanpo2_17481. Included by getModelFromHomology
- ATP + 1-phosphatidyl-1D-myo-inositol 4-phosphate (1-16:1, 2-16:1) -> H+ + ADP + 1-phosphatidyl-1D-myo-inositol 4,5-bisphosphate (1-16:1, 2-16:1) in the cell envelope. PI 4-P 5-kinase (1-16:1, 2-16:1), cell envelope (EC 2.7.1.68), encoded by Hanpo2_45305. Included by getModelFromHomology
- 1-phosphatidyl-1D-myo-inositol 4,5-bisphosphate (1-16:1, 2-16:1) + H2O -> 1-phosphatidyl-1D-myo-inositol 4-phosphate (1-16:1, 2-16:1) + phosphate in the cell envelope. PI 4,5-P2 phosphatase (1-16:1, 2-16:1), cell envelope (EC 3.1.3.-, 3.1.3.36), encoded by Hanpo2_17384 or Hanpo2_17384 or Hanpo2_92152 or Hanpo2_17384 or Hanpo2_92152. Included by getModelFromHomology
- 1-phosphatidyl-1D-myo-inositol 4-phosphate (1-16:1, 2-16:1) + H2O -> 1-phosphatidyl-1D-myo-inositol (1-16:1, 2-16:1) + phosphate in the cell envelope. PI 4-P phosphatase (1-16:1, 2-16:1), cell envelope (EC 3.1.3.-, 3.1.3.36), encoded by Hanpo2_17384 or Hanpo2_92152 or Hanpo2_17384 or Hanpo2_92152. Included by getModelFromHomology
- H2O + 1-phosphatidyl-1D-myo-inositol 3,5-bisphosphate (1-18:0, 2-16:1) -> phosphate + 1-phosphatidyl-1D-myo-inositol 3-phosphate (1-18:0, 2-16:1) in the cell envelope. PI 3,5-P2 phosphatase (1-18:0, 2-16:1), cell envelope (EC 3.1.3.-, 3.1.3.36), encoded by Hanpo2_17384 or Hanpo2_92152 or Hanpo2_17384 or Hanpo2_92152. Included by getModelFromHomology
- H2O + 1-phosphatidyl-1D-myo-inositol 3-phosphate (1-18:0, 2-16:1) -> 1-phosphatidyl-1D-myo-inositol (1-18:0, 2-16:1) + phosphate in the cell envelope. PI 3-P phosphatase (1-18:0, 2-16:1), cell envelope (EC 3.1.3.-, 3.1.3.36), encoded by Hanpo2_17384 or Hanpo2_92152 or Hanpo2_17384 or Hanpo2_92152. Included by getModelFromHomology
- ATP + 1-phosphatidyl-1D-myo-inositol (1-18:0, 2-16:1) -> H+ + ADP + 1-phosphatidyl-1D-myo-inositol 4-phosphate (1-18:0, 2-16:1) in the cell envelope. phosphatidylinositol 4-kinase (1-18:0, 2-16:1), cell envelope (EC 2.7.1.67), encoded by Hanpo2_13110 or Hanpo2_15090 or Hanpo2_17481. Included by getModelFromHomology
- ATP + 1-phosphatidyl-1D-myo-inositol 4-phosphate (1-18:0, 2-16:1) -> H+ + ADP + 1-phosphatidyl-1D-myo-inositol 4,5-bisphosphate (1-18:0, 2-16:1) in the cell envelope. PI 4-P 5-kinase (1-18:0, 2-16:1), cell envelope (EC 2.7.1.68), encoded by Hanpo2_45305. Included by getModelFromHomology
- 1-phosphatidyl-1D-myo-inositol 4,5-bisphosphate (1-18:0, 2-16:1) + H2O -> 1-phosphatidyl-1D-myo-inositol 4-phosphate (1-18:0, 2-16:1) + phosphate in the cell envelope. PI 4,5-P2 phosphatase (1-18:0, 2-16:1), cell envelope (EC 3.1.3.-, 3.1.3.36), encoded by Hanpo2_17384 or Hanpo2_17384 or Hanpo2_92152 or Hanpo2_17384 or Hanpo2_92152. Included by getModelFromHomology
- 1-phosphatidyl-1D-myo-inositol 4-phosphate (1-18:0, 2-16:1) + H2O -> 1-phosphatidyl-1D-myo-inositol (1-18:0, 2-16:1) + phosphate in the cell envelope. PI 4-P phosphatase (1-18:0, 2-16:1), cell envelope (EC 3.1.3.-, 3.1.3.36), encoded by Hanpo2_17384 or Hanpo2_92152 or Hanpo2_17384 or Hanpo2_92152. Included by getModelFromHomology
- H2O + 1-phosphatidyl-1D-myo-inositol 3,5-bisphosphate (1-18:1, 2-16:1) -> phosphate + 1-phosphatidyl-1D-myo-inositol 3-phosphate (1-18:1, 2-16:1) in the cell envelope. PI 3,5-P2 phosphatase (1-18:1, 2-16:1), cell envelope (EC 3.1.3.-, 3.1.3.36), encoded by Hanpo2_17384 or Hanpo2_92152 or Hanpo2_17384 or Hanpo2_92152. Included by getModelFromHomology
- H2O + 1-phosphatidyl-1D-myo-inositol 3-phosphate (1-18:1, 2-16:1) -> 1-phosphatidyl-1D-myo-inositol (1-18:1, 2-16:1) + phosphate in the cell envelope. PI 3-P phosphatase (1-18:1, 2-16:1), cell envelope (EC 3.1.3.-, 3.1.3.36), encoded by Hanpo2_17384 or Hanpo2_92152 or Hanpo2_17384 or Hanpo2_92152. Included by getModelFromHomology
- ATP + 1-phosphatidyl-1D-myo-inositol (1-18:1, 2-16:1) -> H+ + ADP + 1-phosphatidyl-1D-myo-inositol 4-phosphate (1-18:1, 2-16:1) in the cell envelope. phosphatidylinositol 4-kinase (1-18:1, 2-16:1), cell envelope (EC 2.7.1.67), encoded by Hanpo2_13110 or Hanpo2_15090 or Hanpo2_17481. Included by getModelFromHomology
- ATP + 1-phosphatidyl-1D-myo-inositol 4-phosphate (1-18:1, 2-16:1) -> H+ + ADP + 1-phosphatidyl-1D-myo-inositol 4,5-bisphosphate (1-18:1, 2-16:1) in the cell envelope. PI 4-P 5-kinase (1-18:1, 2-16:1), cell envelope (EC 2.7.1.68), encoded by Hanpo2_45305. Included by getModelFromHomology
- 1-phosphatidyl-1D-myo-inositol 4,5-bisphosphate (1-18:1, 2-16:1) + H2O -> 1-phosphatidyl-1D-myo-inositol 4-phosphate (1-18:1, 2-16:1) + phosphate in the cell envelope. PI 4,5-P2 phosphatase (1-18:1, 2-16:1), cell envelope (EC 3.1.3.-, 3.1.3.36), encoded by Hanpo2_17384 or Hanpo2_17384 or Hanpo2_92152 or Hanpo2_17384 or Hanpo2_92152. Included by getModelFromHomology
- 1-phosphatidyl-1D-myo-inositol 4-phosphate (1-18:1, 2-16:1) + H2O -> 1-phosphatidyl-1D-myo-inositol (1-18:1, 2-16:1) + phosphate in the cell envelope. PI 4-P phosphatase (1-18:1, 2-16:1), cell envelope (EC 3.1.3.-, 3.1.3.36), encoded by Hanpo2_17384 or Hanpo2_92152 or Hanpo2_17384 or Hanpo2_92152. Included by getModelFromHomology
- H2O + 1-phosphatidyl-1D-myo-inositol 3,5-bisphosphate (1-16:0, 2-18:1) -> phosphate + 1-phosphatidyl-1D-myo-inositol 3-phosphate (1-16:0, 2-18:1) in the cell envelope. PI 3,5-P2 phosphatase (1-16:0, 2-18:1), cell envelope (EC 3.1.3.-, 3.1.3.36), encoded by Hanpo2_17384 or Hanpo2_92152 or Hanpo2_17384 or Hanpo2_92152. Included by getModelFromHomology
- H2O + 1-phosphatidyl-1D-myo-inositol 3-phosphate (1-16:0, 2-18:1) -> 1-phosphatidyl-1D-myo-inositol (1-16:0, 2-18:1) + phosphate in the cell envelope. PI 3-P phosphatase (1-16:0, 2-18:1), cell envelope (EC 3.1.3.-, 3.1.3.36), encoded by Hanpo2_17384 or Hanpo2_92152 or Hanpo2_17384 or Hanpo2_92152. Included by getModelFromHomology
- ATP + 1-phosphatidyl-1D-myo-inositol (1-16:0, 2-18:1) -> H+ + ADP + 1-phosphatidyl-1D-myo-inositol 4-phosphate (1-16:0, 2-18:1) in the cell envelope. phosphatidylinositol 4-kinase (1-16:0, 2-18:1), cell envelope (EC 2.7.1.67), encoded by Hanpo2_13110 or Hanpo2_15090 or Hanpo2_17481. Included by getModelFromHomology
- ATP + 1-phosphatidyl-1D-myo-inositol 4-phosphate (1-16:0, 2-18:1) -> H+ + ADP + 1-phosphatidyl-1D-myo-inositol 4,5-bisphosphate (1-16:0, 2-18:1) in the cell envelope. PI 4-P 5-kinase (1-16:0, 2-18:1), cell envelope (EC 2.7.1.68), encoded by Hanpo2_45305. Included by getModelFromHomology
- 1-phosphatidyl-1D-myo-inositol 4,5-bisphosphate (1-16:0, 2-18:1) + H2O -> 1-phosphatidyl-1D-myo-inositol 4-phosphate (1-16:0, 2-18:1) + phosphate in the cell envelope. PI 4,5-P2 phosphatase (1-16:0, 2-18:1), cell envelope (EC 3.1.3.-, 3.1.3.36), encoded by Hanpo2_17384 or Hanpo2_17384 or Hanpo2_92152 or Hanpo2_17384 or Hanpo2_92152. Included by getModelFromHomology
- 1-phosphatidyl-1D-myo-inositol 4-phosphate (1-16:0, 2-18:1) + H2O -> 1-phosphatidyl-1D-myo-inositol (1-16:0, 2-18:1) + phosphate in the cell envelope. PI 4-P phosphatase (1-16:0, 2-18:1), cell envelope (EC 3.1.3.-, 3.1.3.36), encoded by Hanpo2_17384 or Hanpo2_92152 or Hanpo2_17384 or Hanpo2_92152. Included by getModelFromHomology
- H2O + 1-phosphatidyl-1D-myo-inositol 3,5-bisphosphate (1-16:1, 2-18:1) -> phosphate + 1-phosphatidyl-1D-myo-inositol 3-phosphate (1-16:1, 2-18:1) in the cell envelope. PI 3,5-P2 phosphatase (1-16:1, 2-18:1), cell envelope (EC 3.1.3.-, 3.1.3.36), encoded by Hanpo2_17384 or Hanpo2_92152 or Hanpo2_17384 or Hanpo2_92152. Included by getModelFromHomology
- H2O + 1-phosphatidyl-1D-myo-inositol 3-phosphate (1-16:1, 2-18:1) -> 1-phosphatidyl-1D-myo-inositol (1-16:1, 2-18:1) + phosphate in the cell envelope. PI 3-P phosphatase (1-16:1, 2-18:1), cell envelope (EC 3.1.3.-, 3.1.3.36), encoded by Hanpo2_17384 or Hanpo2_92152 or Hanpo2_17384 or Hanpo2_92152. Included by getModelFromHomology
- ATP + 1-phosphatidyl-1D-myo-inositol (1-16:1, 2-18:1) -> H+ + ADP + 1-phosphatidyl-1D-myo-inositol 4-phosphate (1-16:1, 2-18:1) in the cell envelope. phosphatidylinositol 4-kinase (1-16:1, 2-18:1), cell envelope (EC 2.7.1.67), encoded by Hanpo2_13110 or Hanpo2_15090 or Hanpo2_17481. Included by getModelFromHomology
- ATP + 1-phosphatidyl-1D-myo-inositol 4-phosphate (1-16:1, 2-18:1) -> H+ + ADP + 1-phosphatidyl-1D-myo-inositol 4,5-bisphosphate (1-16:1, 2-18:1) in the cell envelope. PI 4-P 5-kinase (1-16:1, 2-18:1), cell envelope (EC 2.7.1.68), encoded by Hanpo2_45305. Included by getModelFromHomology
- 1-phosphatidyl-1D-myo-inositol 4,5-bisphosphate (1-16:1, 2-18:1) + H2O -> 1-phosphatidyl-1D-myo-inositol 4-phosphate (1-16:1, 2-18:1) + phosphate in the cell envelope. PI 4,5-P2 phosphatase (1-16:1, 2-18:1), cell envelope (EC 3.1.3.-, 3.1.3.36), encoded by Hanpo2_17384 or Hanpo2_17384 or Hanpo2_92152 or Hanpo2_17384 or Hanpo2_92152. Included by getModelFromHomology
- 1-phosphatidyl-1D-myo-inositol 4-phosphate (1-16:1, 2-18:1) + H2O -> 1-phosphatidyl-1D-myo-inositol (1-16:1, 2-18:1) + phosphate in the cell envelope. PI 4-P phosphatase (1-16:1, 2-18:1), cell envelope (EC 3.1.3.-, 3.1.3.36), encoded by Hanpo2_17384 or Hanpo2_92152 or Hanpo2_17384 or Hanpo2_92152. Included by getModelFromHomology
- H2O + 1-phosphatidyl-1D-myo-inositol 3,5-bisphosphate (1-18:0, 2-18:1) -> phosphate + 1-phosphatidyl-1D-myo-inositol 3-phosphate (1-18:0, 2-18:1) in the cell envelope. PI 3,5-P2 phosphatase (1-18:0, 2-18:1), cell envelope (EC 3.1.3.-, 3.1.3.36), encoded by Hanpo2_17384 or Hanpo2_92152 or Hanpo2_17384 or Hanpo2_92152. Included by getModelFromHomology
- H2O + 1-phosphatidyl-1D-myo-inositol 3-phosphate (1-18:0, 2-18:1) -> 1-phosphatidyl-1D-myo-inositol (1-18:0, 2-18:1) + phosphate in the cell envelope. PI 3-P phosphatase (1-18:0, 2-18:1), cell envelope (EC 3.1.3.-, 3.1.3.36), encoded by Hanpo2_17384 or Hanpo2_92152 or Hanpo2_17384 or Hanpo2_92152. Included by getModelFromHomology
- ATP + 1-phosphatidyl-1D-myo-inositol (1-18:0, 2-18:1) -> H+ + ADP + 1-phosphatidyl-1D-myo-inositol 4-phosphate (1-18:0, 2-18:1) in the cell envelope. phosphatidylinositol 4-kinase (1-18:0, 2-18:1), cell envelope (EC 2.7.1.67), encoded by Hanpo2_13110 or Hanpo2_15090 or Hanpo2_17481. Included by getModelFromHomology
- ATP + 1-phosphatidyl-1D-myo-inositol 4-phosphate (1-18:0, 2-18:1) -> H+ + ADP + 1-phosphatidyl-1D-myo-inositol 4,5-bisphosphate (1-18:0, 2-18:1) in the cell envelope. PI 4-P 5-kinase (1-18:0, 2-18:1), cell envelope (EC 2.7.1.68), encoded by Hanpo2_45305. Included by getModelFromHomology
- 1-phosphatidyl-1D-myo-inositol 4,5-bisphosphate (1-18:0, 2-18:1) + H2O -> 1-phosphatidyl-1D-myo-inositol 4-phosphate (1-18:0, 2-18:1) + phosphate in the cell envelope. PI 4,5-P2 phosphatase (1-18:0, 2-18:1), cell envelope (EC 3.1.3.-, 3.1.3.36), encoded by Hanpo2_17384 or Hanpo2_17384 or Hanpo2_92152 or Hanpo2_17384 or Hanpo2_92152. Included by getModelFromHomology
- 1-phosphatidyl-1D-myo-inositol 4-phosphate (1-18:0, 2-18:1) + H2O -> 1-phosphatidyl-1D-myo-inositol (1-18:0, 2-18:1) + phosphate in the cell envelope. PI 4-P phosphatase (1-18:0, 2-18:1), cell envelope (EC 3.1.3.-, 3.1.3.36), encoded by Hanpo2_17384 or Hanpo2_92152 or Hanpo2_17384 or Hanpo2_92152. Included by getModelFromHomology
- H2O + 1-phosphatidyl-1D-myo-inositol 3,5-bisphosphate (1-18:1, 2-18:1) -> phosphate + 1-phosphatidyl-1D-myo-inositol 3-phosphate (1-18:1, 2-18:1) in the cell envelope. PI 3,5-P2 phosphatase (1-18:1, 2-18:1), cell envelope (EC 3.1.3.-, 3.1.3.36), encoded by Hanpo2_17384 or Hanpo2_92152 or Hanpo2_17384 or Hanpo2_92152. Included by getModelFromHomology
- H2O + 1-phosphatidyl-1D-myo-inositol 3-phosphate (1-18:1, 2-18:1) -> 1-phosphatidyl-1D-myo-inositol (1-18:1, 2-18:1) + phosphate in the cell envelope. PI 3-P phosphatase (1-18:1, 2-18:1), cell envelope (EC 3.1.3.-, 3.1.3.36), encoded by Hanpo2_17384 or Hanpo2_92152 or Hanpo2_17384 or Hanpo2_92152. Included by getModelFromHomology
- ATP + 1-phosphatidyl-1D-myo-inositol (1-18:1, 2-18:1) -> H+ + ADP + 1-phosphatidyl-1D-myo-inositol 4-phosphate (1-18:1, 2-18:1) in the cell envelope. phosphatidylinositol 4-kinase (1-18:1, 2-18:1), cell envelope (EC 2.7.1.67), encoded by Hanpo2_13110 or Hanpo2_15090 or Hanpo2_17481. Included by getModelFromHomology
- ATP + 1-phosphatidyl-1D-myo-inositol 4-phosphate (1-18:1, 2-18:1) -> H+ + ADP + 1-phosphatidyl-1D-myo-inositol 4,5-bisphosphate (1-18:1, 2-18:1) in the cell envelope. PI 4-P 5-kinase (1-18:1, 2-18:1), cell envelope (EC 2.7.1.68), encoded by Hanpo2_45305. Included by getModelFromHomology
- 1-phosphatidyl-1D-myo-inositol 4,5-bisphosphate (1-18:1, 2-18:1) + H2O -> 1-phosphatidyl-1D-myo-inositol 4-phosphate (1-18:1, 2-18:1) + phosphate in the cell envelope. PI 4,5-P2 phosphatase (1-18:1, 2-18:1), cell envelope (EC 3.1.3.-, 3.1.3.36), encoded by Hanpo2_17384 or Hanpo2_17384 or Hanpo2_92152 or Hanpo2_17384 or Hanpo2_92152. Included by getModelFromHomology
- 1-phosphatidyl-1D-myo-inositol 4-phosphate (1-18:1, 2-18:1) + H2O -> 1-phosphatidyl-1D-myo-inositol (1-18:1, 2-18:1) + phosphate in the cell envelope. PI 4-P phosphatase (1-18:1, 2-18:1), cell envelope (EC 3.1.3.-, 3.1.3.36), encoded by Hanpo2_17384 or Hanpo2_92152 or Hanpo2_17384 or Hanpo2_92152. Included by getModelFromHomology
- H2O + 1-phosphatidyl-1D-myo-inositol 3,5-bisphosphate (1-16:0, 2-16:1) -> phosphate + 1-phosphatidyl-1D-myo-inositol 3-phosphate (1-16:0, 2-16:1) in the cytoplasm. PI 3,5-P2 phosphatase (1-16:0, 2-16:1), cytoplasm (EC 3.1.3.-, 3.1.3.36), encoded by Hanpo2_17384 or Hanpo2_92152 or Hanpo2_17384 or Hanpo2_92152. Included by getModelFromHomology
- H2O + 1-phosphatidyl-1D-myo-inositol 3-phosphate (1-16:0, 2-16:1) -> phosphate + 1-phosphatidyl-1D-myo-inositol (1-16:0, 2-16:1) in the cytoplasm. PI 3-P phosphatase (1-16:0, 2-16:1), cytoplasm (EC 3.1.3.-, 3.1.3.36, 3.1.3.64), encoded by Hanpo2_94126 or Hanpo2_17384 or Hanpo2_92152 or Hanpo2_17384 or Hanpo2_92152. Included by getModelFromHomology
- H2O + 1-phosphatidyl-1D-myo-inositol 3,5-bisphosphate (1-16:1, 2-16:1) -> phosphate + 1-phosphatidyl-1D-myo-inositol 3-phosphate (1-16:1, 2-16:1) in the cytoplasm. PI 3,5-P2 phosphatase (1-16:1, 2-16:1), cytoplasm (EC 3.1.3.-, 3.1.3.36), encoded by Hanpo2_17384 or Hanpo2_92152 or Hanpo2_17384 or Hanpo2_92152. Included by getModelFromHomology
- H2O + 1-phosphatidyl-1D-myo-inositol 3-phosphate (1-16:1, 2-16:1) -> phosphate + 1-phosphatidyl-1D-myo-inositol (1-16:1, 2-16:1) in the cytoplasm. PI 3-P phosphatase (1-16:1, 2-16:1), cytoplasm (EC 3.1.3.-, 3.1.3.36, 3.1.3.64), encoded by Hanpo2_94126 or Hanpo2_17384 or Hanpo2_92152 or Hanpo2_17384 or Hanpo2_92152. Included by getModelFromHomology
- H2O + 1-phosphatidyl-1D-myo-inositol 3,5-bisphosphate (1-18:0, 2-16:1) -> phosphate + 1-phosphatidyl-1D-myo-inositol 3-phosphate (1-18:0, 2-16:1) in the cytoplasm. PI 3,5-P2 phosphatase (1-18:0, 2-16:1), cytoplasm (EC 3.1.3.-, 3.1.3.36), encoded by Hanpo2_17384 or Hanpo2_92152 or Hanpo2_17384 or Hanpo2_92152. Included by getModelFromHomology
- H2O + 1-phosphatidyl-1D-myo-inositol 3-phosphate (1-18:0, 2-16:1) -> phosphate + 1-phosphatidyl-1D-myo-inositol (1-18:0, 2-16:1) in the cytoplasm. PI 3-P phosphatase (1-18:0, 2-16:1), cytoplasm (EC 3.1.3.-, 3.1.3.36, 3.1.3.64), encoded by Hanpo2_94126 or Hanpo2_17384 or Hanpo2_92152 or Hanpo2_17384 or Hanpo2_92152. Included by getModelFromHomology
- H2O + 1-phosphatidyl-1D-myo-inositol 3,5-bisphosphate (1-18:1, 2-16:1) -> phosphate + 1-phosphatidyl-1D-myo-inositol 3-phosphate (1-18:1, 2-16:1) in the cytoplasm. PI 3,5-P2 phosphatase (1-18:1, 2-16:1), cytoplasm (EC 3.1.3.-, 3.1.3.36), encoded by Hanpo2_17384 or Hanpo2_92152 or Hanpo2_17384 or Hanpo2_92152. Included by getModelFromHomology
- H2O + 1-phosphatidyl-1D-myo-inositol 3-phosphate (1-18:1, 2-16:1) -> phosphate + 1-phosphatidyl-1D-myo-inositol (1-18:1, 2-16:1) in the cytoplasm. PI 3-P phosphatase (1-18:1, 2-16:1), cytoplasm (EC 3.1.3.-, 3.1.3.36, 3.1.3.64), encoded by Hanpo2_94126 or Hanpo2_17384 or Hanpo2_92152 or Hanpo2_17384 or Hanpo2_92152. Included by getModelFromHomology
- H2O + 1-phosphatidyl-1D-myo-inositol 3,5-bisphosphate (1-16:0, 2-18:1) -> phosphate + 1-phosphatidyl-1D-myo-inositol 3-phosphate (1-16:0, 2-18:1) in the cytoplasm. PI 3,5-P2 phosphatase (1-16:0, 2-18:1), cytoplasm (EC 3.1.3.-, 3.1.3.36), encoded by Hanpo2_17384 or Hanpo2_92152 or Hanpo2_17384 or Hanpo2_92152. Included by getModelFromHomology
- H2O + 1-phosphatidyl-1D-myo-inositol 3-phosphate (1-16:0, 2-18:1) -> phosphate + 1-phosphatidyl-1D-myo-inositol (1-16:0, 2-18:1) in the cytoplasm. PI 3-P phosphatase (1-16:0, 2-18:1), cytoplasm (EC 3.1.3.-, 3.1.3.36, 3.1.3.64), encoded by Hanpo2_94126 or Hanpo2_17384 or Hanpo2_92152 or Hanpo2_17384 or Hanpo2_92152. Included by getModelFromHomology
- H2O + 1-phosphatidyl-1D-myo-inositol 3,5-bisphosphate (1-16:1, 2-18:1) -> phosphate + 1-phosphatidyl-1D-myo-inositol 3-phosphate (1-16:1, 2-18:1) in the cytoplasm. PI 3,5-P2 phosphatase (1-16:1, 2-18:1), cytoplasm (EC 3.1.3.-, 3.1.3.36), encoded by Hanpo2_17384 or Hanpo2_92152 or Hanpo2_17384 or Hanpo2_92152. Included by getModelFromHomology
- H2O + 1-phosphatidyl-1D-myo-inositol 3-phosphate (1-16:1, 2-18:1) -> phosphate + 1-phosphatidyl-1D-myo-inositol (1-16:1, 2-18:1) in the cytoplasm. PI 3-P phosphatase (1-16:1, 2-18:1), cytoplasm (EC 3.1.3.-, 3.1.3.36, 3.1.3.64), encoded by Hanpo2_94126 or Hanpo2_17384 or Hanpo2_92152 or Hanpo2_17384 or Hanpo2_92152. Included by getModelFromHomology
- H2O + 1-phosphatidyl-1D-myo-inositol 3,5-bisphosphate (1-18:0, 2-18:1) -> phosphate + 1-phosphatidyl-1D-myo-inositol 3-phosphate (1-18:0, 2-18:1) in the cytoplasm. PI 3,5-P2 phosphatase (1-18:0, 2-18:1), cytoplasm (EC 3.1.3.-, 3.1.3.36), encoded by Hanpo2_17384 or Hanpo2_92152 or Hanpo2_17384 or Hanpo2_92152. Included by getModelFromHomology
- H2O + 1-phosphatidyl-1D-myo-inositol 3-phosphate (1-18:0, 2-18:1) -> phosphate + 1-phosphatidyl-1D-myo-inositol (1-18:0, 2-18:1) in the cytoplasm. PI 3-P phosphatase (1-18:0, 2-18:1), cytoplasm (EC 3.1.3.-, 3.1.3.36, 3.1.3.64), encoded by Hanpo2_94126 or Hanpo2_17384 or Hanpo2_92152 or Hanpo2_17384 or Hanpo2_92152. Included by getModelFromHomology
- H2O + 1-phosphatidyl-1D-myo-inositol 3,5-bisphosphate (1-18:1, 2-18:1) -> phosphate + 1-phosphatidyl-1D-myo-inositol 3-phosphate (1-18:1, 2-18:1) in the cytoplasm. PI 3,5-P2 phosphatase (1-18:1, 2-18:1), cytoplasm (EC 3.1.3.-, 3.1.3.36), encoded by Hanpo2_17384 or Hanpo2_92152 or Hanpo2_17384 or Hanpo2_92152. Included by getModelFromHomology
- H2O + 1-phosphatidyl-1D-myo-inositol 3-phosphate (1-18:1, 2-18:1) -> phosphate + 1-phosphatidyl-1D-myo-inositol (1-18:1, 2-18:1) in the cytoplasm. PI 3-P phosphatase (1-18:1, 2-18:1), cytoplasm (EC 3.1.3.-, 3.1.3.36, 3.1.3.64), encoded by Hanpo2_94126 or Hanpo2_17384 or Hanpo2_92152 or Hanpo2_17384 or Hanpo2_92152. Included by getModelFromHomology
- H2O + 1-phosphatidyl-1D-myo-inositol 4,5-bisphosphate (1-16:0, 2-16:1) -> phosphate + 1-phosphatidyl-1D-myo-inositol 4-phosphate (1-16:0, 2-16:1) in the cytoplasm. PI 4,5-P2 phosphatase (1-16:0, 2-16:1), cytoplasm (EC 3.1.3.-, 3.1.3.36), encoded by Hanpo2_17384 or Hanpo2_17384 or Hanpo2_92152 or Hanpo2_17384 or Hanpo2_92152. Included by getModelFromHomology
- H2O + 1-phosphatidyl-1D-myo-inositol 4-phosphate (1-16:0, 2-16:1) -> phosphate + 1-phosphatidyl-1D-myo-inositol (1-16:0, 2-16:1) in the cytoplasm. PI 4-P phosphatase (1-16:0, 2-16:1), cytoplasm (EC 3.1.3.-, 3.1.3.36), encoded by Hanpo2_17384 or Hanpo2_92152 or Hanpo2_17384 or Hanpo2_92152. Included by getModelFromHomology
- H2O + 1-phosphatidyl-1D-myo-inositol 4,5-bisphosphate (1-16:1, 2-16:1) -> phosphate + 1-phosphatidyl-1D-myo-inositol 4-phosphate (1-16:1, 2-16:1) in the cytoplasm. PI 4,5-P2 phosphatase (1-16:1, 2-16:1), cytoplasm (EC 3.1.3.-, 3.1.3.36), encoded by Hanpo2_17384 or Hanpo2_17384 or Hanpo2_92152 or Hanpo2_17384 or Hanpo2_92152. Included by getModelFromHomology
- H2O + 1-phosphatidyl-1D-myo-inositol 4-phosphate (1-16:1, 2-16:1) -> phosphate + 1-phosphatidyl-1D-myo-inositol (1-16:1, 2-16:1) in the cytoplasm. PI 4-P phosphatase (1-16:1, 2-16:1), cytoplasm (EC 3.1.3.-, 3.1.3.36), encoded by Hanpo2_17384 or Hanpo2_92152 or Hanpo2_17384 or Hanpo2_92152. Included by getModelFromHomology
- H2O + 1-phosphatidyl-1D-myo-inositol 4,5-bisphosphate (1-18:0, 2-16:1) -> phosphate + 1-phosphatidyl-1D-myo-inositol 4-phosphate (1-18:0, 2-16:1) in the cytoplasm. PI 4,5-P2 phosphatase (1-18:0, 2-16:1), cytoplasm (EC 3.1.3.-, 3.1.3.36), encoded by Hanpo2_17384 or Hanpo2_17384 or Hanpo2_92152 or Hanpo2_17384 or Hanpo2_92152. Included by getModelFromHomology
- H2O + 1-phosphatidyl-1D-myo-inositol 4-phosphate (1-18:0, 2-16:1) -> phosphate + 1-phosphatidyl-1D-myo-inositol (1-18:0, 2-16:1) in the cytoplasm. PI 4-P phosphatase (1-18:0, 2-16:1), cytoplasm (EC 3.1.3.-, 3.1.3.36), encoded by Hanpo2_17384 or Hanpo2_92152 or Hanpo2_17384 or Hanpo2_92152. Included by getModelFromHomology
- H2O + 1-phosphatidyl-1D-myo-inositol 4,5-bisphosphate (1-18:1, 2-16:1) -> phosphate + 1-phosphatidyl-1D-myo-inositol 4-phosphate (1-18:1, 2-16:1) in the cytoplasm. PI 4,5-P2 phosphatase (1-18:1, 2-16:1), cytoplasm (EC 3.1.3.-, 3.1.3.36), encoded by Hanpo2_17384 or Hanpo2_17384 or Hanpo2_92152 or Hanpo2_17384 or Hanpo2_92152. Included by getModelFromHomology
- H2O + 1-phosphatidyl-1D-myo-inositol 4-phosphate (1-18:1, 2-16:1) -> phosphate + 1-phosphatidyl-1D-myo-inositol (1-18:1, 2-16:1) in the cytoplasm. PI 4-P phosphatase (1-18:1, 2-16:1), cytoplasm (EC 3.1.3.-, 3.1.3.36), encoded by Hanpo2_17384 or Hanpo2_92152 or Hanpo2_17384 or Hanpo2_92152. Included by getModelFromHomology
- H2O + 1-phosphatidyl-1D-myo-inositol 4,5-bisphosphate (1-16:0, 2-18:1) -> phosphate + 1-phosphatidyl-1D-myo-inositol 4-phosphate (1-16:0, 2-18:1) in the cytoplasm. PI 4,5-P2 phosphatase (1-16:0, 2-18:1), cytoplasm (EC 3.1.3.-, 3.1.3.36), encoded by Hanpo2_17384 or Hanpo2_17384 or Hanpo2_92152 or Hanpo2_17384 or Hanpo2_92152. Included by getModelFromHomology
- H2O + 1-phosphatidyl-1D-myo-inositol 4-phosphate (1-16:0, 2-18:1) -> phosphate + 1-phosphatidyl-1D-myo-inositol (1-16:0, 2-18:1) in the cytoplasm. PI 4-P phosphatase (1-16:0, 2-18:1), cytoplasm (EC 3.1.3.-, 3.1.3.36), encoded by Hanpo2_17384 or Hanpo2_92152 or Hanpo2_17384 or Hanpo2_92152. Included by getModelFromHomology
- H2O + 1-phosphatidyl-1D-myo-inositol 4,5-bisphosphate (1-16:1, 2-18:1) -> phosphate + 1-phosphatidyl-1D-myo-inositol 4-phosphate (1-16:1, 2-18:1) in the cytoplasm. PI 4,5-P2 phosphatase (1-16:1, 2-18:1), cytoplasm (EC 3.1.3.-, 3.1.3.36), encoded by Hanpo2_17384 or Hanpo2_17384 or Hanpo2_92152 or Hanpo2_17384 or Hanpo2_92152. Included by getModelFromHomology
- H2O + 1-phosphatidyl-1D-myo-inositol 4-phosphate (1-16:1, 2-18:1) -> phosphate + 1-phosphatidyl-1D-myo-inositol (1-16:1, 2-18:1) in the cytoplasm. PI 4-P phosphatase (1-16:1, 2-18:1), cytoplasm (EC 3.1.3.-, 3.1.3.36), encoded by Hanpo2_17384 or Hanpo2_92152 or Hanpo2_17384 or Hanpo2_92152. Included by getModelFromHomology
- H2O + 1-phosphatidyl-1D-myo-inositol 4,5-bisphosphate (1-18:0, 2-18:1) -> phosphate + 1-phosphatidyl-1D-myo-inositol 4-phosphate (1-18:0, 2-18:1) in the cytoplasm. PI 4,5-P2 phosphatase (1-18:0, 2-18:1), cytoplasm (EC 3.1.3.-, 3.1.3.36), encoded by Hanpo2_17384 or Hanpo2_17384 or Hanpo2_92152 or Hanpo2_17384 or Hanpo2_92152. Included by getModelFromHomology
- H2O + 1-phosphatidyl-1D-myo-inositol 4-phosphate (1-18:0, 2-18:1) -> phosphate + 1-phosphatidyl-1D-myo-inositol (1-18:0, 2-18:1) in the cytoplasm. PI 4-P phosphatase (1-18:0, 2-18:1), cytoplasm (EC 3.1.3.-, 3.1.3.36), encoded by Hanpo2_17384 or Hanpo2_92152 or Hanpo2_17384 or Hanpo2_92152. Included by getModelFromHomology
- H2O + 1-phosphatidyl-1D-myo-inositol 4,5-bisphosphate (1-18:1, 2-18:1) -> phosphate + 1-phosphatidyl-1D-myo-inositol 4-phosphate (1-18:1, 2-18:1) in the cytoplasm. PI 4,5-P2 phosphatase (1-18:1, 2-18:1), cytoplasm (EC 3.1.3.-, 3.1.3.36), encoded by Hanpo2_17384 or Hanpo2_17384 or Hanpo2_92152 or Hanpo2_17384 or Hanpo2_92152. Included by getModelFromHomology
- H2O + 1-phosphatidyl-1D-myo-inositol 4-phosphate (1-18:1, 2-18:1) -> phosphate + 1-phosphatidyl-1D-myo-inositol (1-18:1, 2-18:1) in the cytoplasm. PI 4-P phosphatase (1-18:1, 2-18:1), cytoplasm (EC 3.1.3.-, 3.1.3.36), encoded by Hanpo2_17384 or Hanpo2_92152 or Hanpo2_17384 or Hanpo2_92152. Included by getModelFromHomology